L-tryptophan degradation via kynurenine pathway in Saccharothrix espanaensis DSM 44229

Class: Amino-acid degradation. Proteins placed by automatic annotation (unreviewed entries).

Sub-pathway: L-kynurenine from L-tryptophan
Step 1 of 2: tryptophan 2,3-dioxygenase (EC 1.13.11.11). Genes: kynA (BN6_03100, K0JR12)
  L-tryptophan + O2 = N-formyl-L-kynurenine [RHEA:24536]
